Pathway: Nucleotide excision repair - Capra hircus (goat)
KEGG pathway chx03420
Organism: Capra hircus (goat) (Eukaryotes > Animals > Mammals > Artiodactyla)
Projected from a reference pathway through KEGG orthologs, so not all of it need apply to this organism.
Class: Genetic Information Processing > Replication and repair

Nucleotide excision repair (NER) is a mechanism to recognize and repair bulky DNA damage caused by compounds, environmental carcinogens, and exposure to UV-light. In humans hereditary defects in the NER pathway are linked to at least three diseases: xeroderma pigmentosum (XP), Cockayne syndrome (CS), and trichothiodystrophy (TTD). The repair of damaged DNA involves at least 30 polypeptides within two different sub-pathways of NER known as transcription-coupled repair (TCR-NER) and global genome repair (GGR-NER). TCR refers to the expedited repair of lesions located in the actively transcribed strand of genes by RNA polymerase II (RNAP II). In GGR-NER the first step of damage recognition involves XPC-hHR23B complex together with XPE complex (in prokaryotes, uvrAB complex). The following steps of GGR-NER and TCR-NER are similar.

Genes
CDK7 (102177194): cyclin-dependent kinase 7 [K02202; EC 2.7.11.22, 2.7.11.23]
POLE (102174589): DNA polymerase epsilon catalytic subunit A [K02324; EC 2.7.7.7]
POLE2 (102182412): DNA polymerase epsilon subunit 2 isoform X1 [K02325; EC 2.7.7.7]
POLE3 (102173090): DNA polymerase epsilon subunit 3 [K02326; EC 2.7.7.7]
POLD1 (102189063): DNA polymerase delta catalytic subunit [K02327; EC 2.7.7.7]
POLD2 (102185977): DNA polymerase delta subunit 2 [K02328]
POLR2A (102187892): DNA-directed RNA polymerase II subunit RPB1 [K03006; EC 2.7.7.6]
POLR2L (106503769): DNA-directed RNA polymerases I, II, and III subunit RPABC5 [K03007]
POLR2J (100861038): DNA-directed RNA polymerase II subunit RPB11-a [K03008]
POLR2K (102177074): DNA-directed RNA polymerases I, II, and III subunit RPABC4 [K03009]
POLR2B (102181376): DNA-directed RNA polymerase II subunit RPB2 [K03010; EC 2.7.7.6]
102170812: DNA-directed RNA polymerase II subunit RPB3 [K03011]
POLR2D (102174167): DNA-directed RNA polymerase II subunit RPB4 [K03012]
POLR2E (102187213): DNA-directed RNA polymerases I, II, and III subunit RPABC1 isoform X1 [K03013]
POLR2F (102179362): DNA-directed RNA polymerases I, II, and III subunit RPABC2 [K03014]
POLR2G (100861114): DNA-directed RNA polymerase II subunit RPB7 [K03015]
POLR2H (102182068): DNA-directed RNA polymerases I, II, and III subunit RPABC3 [K03016]
POLR2I (102172473): DNA-directed RNA polymerase II subunit RPB9 isoform X1 [K03017]
GTF2H1 (102191773): general transcription factor IIH subunit 1 [K03141]
102185505: general transcription factor IIH subunit 2 [K03142]
GTF2H3 (102180524): general transcription factor IIH subunit 3 isoform X1 [K03143]
GTF2H4 (100861324): general transcription factor IIH subunit 4 [K03144]
POLD3 (102186980): DNA polymerase delta subunit 3 [K03504]
POLD4 (102182284): DNA polymerase delta subunit 4 [K03505]
POLE4 (102191340): DNA polymerase epsilon subunit 4 [K03506; EC 2.7.7.7]
RBX1 (102187112): E3 ubiquitin-protein ligase RBX1 isoform X1 [K03868; EC 2.3.2.32]
102188771: E3 ubiquitin-protein ligase RBX1 [K03868; EC 2.3.2.32]
PCNA (102172276): proliferating cell nuclear antigen [K04802]
CCNH (102173842): cyclin-H isoform X1 [K06634]
RPA1 (102176822): replication protein A 70 kDa DNA-binding subunit [K07466]
DDB2 (102171356): DNA damage-binding protein 2 isoform X1 [K10140]
ERCC8 (102181994): DNA excision repair protein ERCC-8 isoform X1 [K10570]
CUL4A (102175217): cullin-4A [K10609]
CUL4B (102190766): cullin-4B isoform X1 [K10609]
DDB1 (102173071): DNA damage-binding protein 1 [K10610]
RPA2 (102184207): replication protein A 32 kDa subunit [K10739]
RPA3 (102170292): replication protein A 14 kDa subunit [K10740]
RPA4 (102191217): LOW QUALITY PROTEIN: replication protein A 30 kDa subunit [K10741]
LIG1 (102174153): DNA ligase 1 isoform X1 [K10747; EC 6.5.1.1, 6.5.1.6, 6.5.1.7]
RFC1 (102170128): replication factor C subunit 1 isoform X1 [K10754]
RFC4 (102174340): replication factor C subunit 4 [K10755]
RFC2 (102177120): replication factor C subunit 2 [K10755]
RFC3 (102179393): replication factor C subunit 3 [K10756]
RFC5 (102184930): replication factor C subunit 5 isoform X1 [K10756]
XPC (102170831): LOW QUALITY PROTEIN: DNA repair protein complementing XP-C cells [K10838]
RAD23A (102177614): UV excision repair protein RAD23 homolog A isoform X1 [K10839]
RAD23B (102183790): UV excision repair protein RAD23 homolog B [K10839]
CETN2 (102172877): centrin-2 isoform X2 [K10840]
ERCC6 (102181839): DNA excision repair protein ERCC-6 isoform X1 [K10841]
MNAT1 (102178628): CDK-activating kinase assembly factor MAT1 [K10842]
ERCC3 (102179051): TFIIH basal transcription factor complex helicase XPB subunit isoform X1 [K10843; EC 5.6.2.4]
ERCC2 (102188076): TFIIH basal transcription factor complex helicase XPD subunit [K10844; EC 5.6.2.3]
GTF2H5 (102180044): general transcription factor IIH subunit 5 isoform X1 [K10845]
ERCC5 (102169681): DNA repair protein complementing XP-G cells isoform X1 [K10846]
XPA (102185834): DNA repair protein complementing XP-A cells isoform X1 [K10847]
ERCC4 (102175824): DNA repair endonuclease XPF [K10848; EC 3.1.-.-]
ERCC1 (102170905): DNA excision repair protein ERCC-1 isoform X1 [K10849]
POLR2M (102173196): DNA-directed RNA polymerase II subunit GRINL1A [K21987]
UVSSA (102174021): UV-stimulated scaffold protein A isoform X1 [K23720]
